Subunit: PDYN
Organism: Homo sapiens

Predicted complexes listed under this subunit:
1. PDYN, ACAD11 [hu.MAP3]
2. PDYN, ACAD11, GTSE1 [hu.MAP2]
3. PDYN, DCAF8L2, NR4A1, ACAD11 [hu.MAP3]